MapMan bin: Protein translocation > chloroplast > outer envelope TOC translocation system > receptor GTPase (Toc33/Toc34)
Species: Allium sativum
Database: MapMan bin assignment (PLAZA 5.0)
Identifier: 23.1.2.3
Parent bin: Protein translocation > chloroplast > outer envelope TOC translocation system

Genes assigned to this bin (2):
- Asa3G01724
- Asa3G01723
